7,8-dihydroneopterin triphosphate biosynthesis in Pontiella sulfatireligans

Class: Cofactor biosynthesis. Proteins placed by automatic annotation (unreviewed entries).

Sub-pathway: 7,8-dihydroneopterin triphosphate from GTP
Step 1 of 1: GTP cyclohydrolase I (EC 3.5.4.16). Genes: folE (SCARR_05108, A0A6C2US99)
  GTP + H2O = 7,8-dihydroneopterin 3'-triphosphate + formate + H(+) [RHEA:17473]
